Alanine and aspartate metabolism in Parabacteroides distasonis ERR2230146
Subsystem of AGORA2 Parabacteroides distasonis ERR2230146, a genome-scale metabolic model of Parabacteroides distasonis ERR2230146, version 2.01. It holds 9 reactions and 13 genes.
Reactions are grouped by the subsystem they have in other AGORA2 strains.

- L-alanine + H2O + NAD+ <=> H+ + NADH + Ammonium + Pyruvate in the cytoplasm. Alanine dehydrogenase (EC 1.4.1.1), encoded by ERR2230146.contigs.RAST.CDS.4556 or ERR2230146.contigs.RAST.CDS.3358.
- L-alanine <=> D-alanine in the cytoplasm. Alanine Racemase (EC 5.1.1.1), encoded by ERR2230146.contigs.RAST.CDS.739.
- 2 D-alanine + ATP => ADP + D-Alanyl-D-alanine + H+ + phosphate in the cytoplasm. D-alanine--D-alanine ligase (EC 6.3.2.4), no gene assigned.
- L-aspartate + ATP + L-citrulline => AMP + N(omega)-(L-Arginino)succinate + H+ + Diphosphate in the cytoplasm. Argininosuccinate Synthase (EC 6.3.4.5), encoded by ERR2230146.contigs.RAST.CDS.3503.
- N(omega)-(L-Arginino)succinate <=> L-arginine + Fumarate in the cytoplasm. Argininosuccinate Lyase (EC 4.3.2.1), encoded by ERR2230146.contigs.RAST.CDS.2813.
- L-aspartate + ATP + L-glutamine + H2O => AMP + L-asparagine + L-glutamate + H+ + Diphosphate in the cytoplasm. Asparagine Synthase (Glutamine-Hydrolysing) (EC 6.3.5.4), encoded by ERR2230146.contigs.RAST.CDS.1095.
- 2-Oxoglutarate + L-aspartate <=> L-glutamate + Oxaloacetate in the cytoplasm. Aspartate Transaminase (EC 2.6.1.1), encoded by ERR2230146.contigs.RAST.CDS.766 or ERR2230146.contigs.RAST.CDS.3936 or ERR2230146.contigs.RAST.CDS.3287 or ERR2230146.contigs.RAST.CDS.911 or ERR2230146.contigs.RAST.CDS.290.
- L-aspartate + ATP + Ammonium => AMP + L-asparagine + H+ + Diphosphate in the cytoplasm. asparagine synthetase (EC 6.3.1.1), encoded by ERR2230146.contigs.RAST.CDS.2838.
- L-aspartate => Fumarate + Ammonium in the cytoplasm. L-aspartase (EC 4.3.1.1), encoded by ERR2230146.contigs.RAST.CDS.242.

Genes: ERR2230146.contigs.RAST.CDS.4556, ERR2230146.contigs.RAST.CDS.3358, ERR2230146.contigs.RAST.CDS.739, ERR2230146.contigs.RAST.CDS.2813, ERR2230146.contigs.RAST.CDS.3503, ERR2230146.contigs.RAST.CDS.1095, ERR2230146.contigs.RAST.CDS.2838, ERR2230146.contigs.RAST.CDS.242, ERR2230146.contigs.RAST.CDS.766, ERR2230146.contigs.RAST.CDS.3936, ERR2230146.contigs.RAST.CDS.3287, ERR2230146.contigs.RAST.CDS.911, ERR2230146.contigs.RAST.CDS.290